Organism: Cucumis sativus
Source: MapMan bin assignment (MapMan store resource 536)

Chorismate mutase (3):
csav3_3g041000, csav3_4g036570, csav3_5g038370

Prephenate aminotransferase (1):
csav3_4g000360

Arogenate dehydrogenase (1):
csav3_2g003300

Arogenate dehydratase (6):
csav3_1g014500, csav3_1g014510, csav3_2g034880, csav3_6g014760, csav3_6g021500, csav3_6g048980

MapMan bin: Amino acid metabolism > shikimate group amino acid biosynthesis > phenylalanine and tyrosine
Identifier: 4.5.2
Parent bin: Amino acid metabolism > shikimate group amino acid biosynthesis
Child terms with annotated genes: Amino acid metabolism > shikimate group amino acid biosynthesis > phenylalanine and tyrosine > chorismate mutase (3); Amino acid metabolism > shikimate group amino acid biosynthesis > phenylalanine and tyrosine > prephenate aminotransferase (PPA-AT) (1); Amino acid metabolism > shikimate group amino acid biosynthesis > phenylalanine and tyrosine > arogenate dehydrogenase (ADH) (1); Amino acid metabolism > shikimate group amino acid biosynthesis > phenylalanine and tyrosine > arogenate dehydratase (ADT) (6)
